EMBL GEMs Halotalea alkalilenta IHB B 13600: Glycolysis / Gluconeogenesis
Organism: Halotalea alkalilenta IHB B 13600
21 reactions and 28 genes.
The model file names no subsystems; reactions are grouped by the subsystem or pathway that their identifiers have in BiGG, VMH, KEGG or MetaCyc, so a group may be only a fragment of its pathway.

1. Alcohol dehydrogenase (ethanol, NADP), EC 1.1.1.1, 1.1.1.184, 1.1.1.2
   Ethanol + Nicotinamide adenine dinucleotide phosphate <=> Acetaldehyde + H+ + Nicotinamide adenine dinucleotide phosphate - reduced  (cytosol)
   Genes: WP_064121296.1 or WP_064123554.1

2. Enolase, EC 4.2.1.11
   D-Glycerate 2-phosphate <=> H2O + Phosphoenolpyruvate  (cytosol)
   Genes: WP_064122105.1

3. Pyruvate kinase, EC 2.7.1.40
   ADP + H+ + Phosphoenolpyruvate => ATP + Pyruvate  (cytosol)
   Genes: WP_064122808.1 or WP_064124455.1

4. Pyruvate dehydrogenase, EC 2.3.1.12
   Coenzyme A + Nicotinamide adenine dinucleotide + Pyruvate => Acetyl-CoA + CO2 + Nicotinamide adenine dinucleotide - reduced  (cytosol)
   Genes: WP_064123369.1 and WP_064123645.1 and WP_064123646.1

5. Pyruvate-ferredoxin oxidoreductase, EC 1.2.7.1, 1.2.7.11
   Coenzyme A + Pyruvate + 2 Oxidized ferredoxin => Acetyl-CoA + CO2 + H+ + 2 Reduced ferredoxin  (cytosol)

6. Phosphoenolpyruvate synthase, EC 2.7.9.2
   ATP + H2O + Pyruvate => AMP + 2 H+ + Phosphoenolpyruvate + Phosphate  (cytosol)
   Genes: WP_064121987.1

7. Fructose-bisphosphate aldolase, EC 4.1.2.13
   D-Fructose 1,6-bisphosphate <=> Dihydroxyacetone phosphate + Glyceraldehyde 3-phosphate  (cytosol)
   Genes: WP_064121171.1 or WP_064121856.1

8. Triose-phosphate isomerase, EC 5.3.1.1
   Dihydroxyacetone phosphate <=> Glyceraldehyde 3-phosphate  (cytosol)
   Genes: WP_064121070.1 or WP_064121168.1

9. Glyceraldehyde-3-phosphate dehydrogenase, EC 1.2.1.59
   Glyceraldehyde 3-phosphate + Nicotinamide adenine dinucleotide + Phosphate <=> 3-Phospho-D-glyceroyl phosphate + H+ + Nicotinamide adenine dinucleotide - reduced  (cytosol)
   Genes: WP_064121651.1 or WP_064122019.1

10. Phosphoglycerate kinase, EC 2.7.2.3
   3-Phospho-D-glycerate + ATP <=> 3-Phospho-D-glyceroyl phosphate + ADP  (cytosol)
   Genes: WP_064121168.1 or WP_064121170.1

11. Fructose-bisphosphatase, EC 3.1.3.11
   D-Fructose 1,6-bisphosphate + H2O => D-Fructose 6-phosphate + Phosphate  (cytosol)
   Genes: WP_064124151.1

12. Glucose-6-phosphate isomerase, EC 5.3.1.9
   D-Glucose 6-phosphate <=> D-Fructose 6-phosphate  (cytosol)
   Genes: WP_064122268.1

13. Hexokinase (D-glucose:ATP), EC 2.7.1.2
   ATP + D-Glucose => ADP + D-Glucose 6-phosphate + H+  (cytosol)
   Genes: WP_064122018.1

14. PEPCK re, EC 4.1.1.32
   GTP + Oxaloacetate => CO2 + GDP + Phosphoenolpyruvate  (cytosol)
   Genes: WP_082890522.1

15. Phosphoglycerate mutase, EC 5.4.2.12
   D-Glycerate 2-phosphate <=> 3-Phospho-D-glycerate  (cytosol)
   Genes: WP_064122717.1 or WP_064124075.1 or WP_082890265.1

16. 1,4-alpha-glucan branching enzyme (glycogen -> bglycogen), EC 2.4.1.18
   Glycogen => Branching glycogen  (cytosol)
   Genes: WP_064123894.1

17. Glycogen phosphorylase, EC 2.4.1.1
   Branching glycogen + Phosphate => D-Glucose 1-phosphate  (cytosol)
   Genes: WP_064124057.1

18. Glucose-1-phosphate adenylyltransferase, EC 2.7.7.27
   ATP + D-Glucose 1-phosphate + H+ => ADPglucose + Diphosphate  (cytosol)

19. Glycogen synthase (ADPGlc), EC 2.4.1.21
   ADPglucose => ADP + Glycogen + H+  (cytosol)
   Genes: WP_064123895.1 or WP_082890470.1

20. Glycogen phosphorylase
   Glycogen + Phosphate => D-Glucose 1-phosphate  (cytosol)
   Genes: WP_064123894.1 or WP_064124057.1

21. Glycogen debranching enzyme (bglycogen -> glycogen), EC 2.4.1.18
   Branching glycogen => Glycogen  (cytosol)
   Genes: WP_082890561.1